One subsystem of EMBL GEMs Lactobacillus hordei DSM 19519, a genome-scale metabolic model of Lactobacillus hordei DSM 19519: 13 reactions and 12 genes.
The model file names no subsystems; reactions are grouped by the subsystem or pathway that their identifiers have in BiGG, VMH, KEGG or MetaCyc, so a group may be only a fragment of its pathway.

1. Aspartate kinase, EC 2.7.2.4
   L-Aspartate + ATP <-> 4-Phospho-L-aspartate + ADP  (cytosol)
   Genes: dapG [WP_057869031_1]

2. Aspartate-semialdehyde dehydrogenase, EC 1.2.1.11
   L-Aspartate 4-semialdehyde + Nicotinamide adenine dinucleotide phosphate + Phosphate <-> 4-Phospho-L-aspartate + H+ + Nicotinamide adenine dinucleotide phosphate - reduced  (cytosol)
   Genes: G6O70_RS09355 [WP_057868982_1]

3. L-allo-threonine dehydrogenase, EC 1.1.1.381
   L-Allo-threonine + Nicotinamide adenine dinucleotide phosphate <-> L-2-Amino-3-oxobutanoate + H+ + Nicotinamide adenine dinucleotide phosphate - reduced  (cytosol)
   Genes: G6O70_RS09865 [WP_057870142_1]

4. Homoserine dehydrogenase (NADPH), EC 1.1.1.3
   L-Homoserine + Nicotinamide adenine dinucleotide phosphate <-> L-Aspartate 4-semialdehyde + H+ + Nicotinamide adenine dinucleotide phosphate - reduced  (cytosol)
   Genes: G6O70_RS02985 [WP_057869479_1]

5. Dihydrodipicolinate synthase
   L-Aspartate 4-semialdehyde + Pyruvate -> 2,3-Dihydrodipicolinate + H+ + 2 H2O  (cytosol)
   Genes: dapA [WP_057868981_1]

6. Dihydrodipicolinate reductase (NADPH), EC 1.3.1.26
   2,3-Dihydrodipicolinate + H+ + Nicotinamide adenine dinucleotide phosphate - reduced -> Nicotinamide adenine dinucleotide phosphate + 2,3,4,5-Tetrahydrodipicolinate  (cytosol)
   Genes: dapB [WP_057868430_1]

7. Tetrahydrodipicolinate succinylase, EC 2.3.1.117
   H2O + Succinyl-CoA + 2,3,4,5-Tetrahydrodipicolinate -> Coenzyme A + N-Succinyl-2-L-amino-6-oxoheptanedioate  (cytosol)

8. Succinyldiaminopimelate transaminase, EC 2.6.1.17
   2-Oxoglutarate + N-Succinyl-LL-2,6-diaminoheptanedioate <-> L-Glutamate + N-Succinyl-2-L-amino-6-oxoheptanedioate  (cytosol)

9. Homoserine kinase, EC 2.7.1.39
   ATP + L-Homoserine -> ADP + H+ + O-Phospho-L-homoserine  (cytosol)
   Genes: thrB [WP_057869480_1]

10. Threonine synthase, EC 4.2.3.1
   H2O + O-Phospho-L-homoserine -> Phosphate + L-Threonine  (cytosol)
   Genes: thrC [WP_057869478_1]

11. Succinyl-diaminopimelate desuccinylase, EC 3.5.1.18
   H2O + N-Succinyl-LL-2,6-diaminoheptanedioate -> LL-2,6-Diaminoheptanedioate + Succinate  (cytosol)
   Genes: pepV [WP_057869411_1] or G6O70_RS01745 [WP_057869801_1]

12. Diaminopimelate epimerase, EC 5.1.1.7
   LL-2,6-Diaminoheptanedioate <-> Meso-2,6-Diaminoheptanedioate  (cytosol)
   Genes: dapF [WP_057869015_1]

13. Diaminopimelate decarboxylase, EC 4.1.1.20
   Meso-2,6-Diaminoheptanedioate + H+ -> CO2 + L-Lysine  (cytosol)
   Genes: lysA [WP_057869575_1]

Genes: G6O70_RS09355, dapG, G6O70_RS09865, lysA, dapF, dapB, dapA, G6O70_RS02985, thrB, pepV, G6O70_RS01745, thrC

Subsystem: Threonine and Lysine Metabolism